1-deoxy-D-xylulose 5-phosphate biosynthesis in Flagellimonas sediminis

Class: Metabolic intermediate biosynthesis. Proteins placed by automatic annotation (unreviewed entries).

Sub-pathway: 1-deoxy-D-xylulose 5-phosphate from D-glyceraldehyde 3-phosphate and pyruvate
Step 1 of 1: 1-deoxy-D-xylulose-5-phosphate synthase (EC 2.2.1.7). Genes: dxs (GTK07_03150, A0A6I5KPB7)
  D-glyceraldehyde 3-phosphate + pyruvate + H(+) = 1-deoxy-D-xylulose 5-phosphate + CO2 [RHEA:12605]
